MapMan bin: Amino acid metabolism > degradation > arginine > urease accessory protein activities
Species: Oryza alta
Database: MapMan bin assignment (PLAZA 5.0)
Identifier: 4.2.1.3
Parent bin: Amino acid metabolism > degradation > arginine
Child terms with annotated genes: Amino acid metabolism > degradation > arginine > urease accessory protein activities > urease accessory protein (ureD) (2); Amino acid metabolism > degradation > arginine > urease accessory protein activities > urease accessory protein (ureF) (2); Amino acid metabolism > degradation > arginine > urease accessory protein activities > urease accessory protein (ureG) (2)

Amino acid metabolism > degradation > arginine > urease accessory protein activities > urease accessory protein (ureD) (2):
GWHGAZTO016754, GWHGAZTO068495

Amino acid metabolism > degradation > arginine > urease accessory protein activities > urease accessory protein (ureF) (2):
GWHGAZTO016719 GWHGAZTO045318

Amino acid metabolism > degradation > arginine > urease accessory protein activities > urease accessory protein (ureG) (2):
GWHGAZTO085126, GWHGAZTO036198
